A KEGG organism pathway
Organism: Pseudovibrio brasiliensis (Prokaryotes > Bacteria > Alphaproteobacteria > Pseudovibrio)
Genes are placed on KEGG's reference pathway by orthology. The organism may not use every step.
Only part of this genome's gene assignments is listed here.

Reactions
Acetyl-[acyl-carrier protein] + Malonyl-[acyl-carrier protein] => Acetoacetyl-[acp]. Acetyl-[acyl-carrier protein] + Malonyl-[acyl-carrier protein] <=> Acetoacetyl-[acp] + CO2 + Acyl-carrier protein (R04355, EC 2.3.1.179, 2.3.1.41). Catalysed by 3-oxoacyl-[acyl-carrier-protein] synthase I: fabB (KGB56_21565); 3-oxoacyl-[acyl-carrier-protein] synthase II: fabF (KGB56_09150).
(3R)-3-Hydroxybutanoyl-[acyl-carrier protein] <=> But-2-enoyl-[acyl-carrier protein]. (3R)-3-Hydroxybutanoyl-[acyl-carrier protein] <=> But-2-enoyl-[acyl-carrier protein] + H2O (R04428, EC 4.2.1.59). Catalysed by 3-hydroxyacyl-[acyl-carrier protein] dehydratase / trans-2-decenoyl-[acyl-carrier protein] isomerase: fabA (KGB56_21570).
But-2-enoyl-[acyl-carrier protein] <=> Butyryl-[acp]. Butyryl-[acp] + NAD+ <=> But-2-enoyl-[acyl-carrier protein] + NADH + H+ (R04429, EC 1.3.1.9). Catalysed by enoyl-[acyl-carrier protein] reductase I: fabI (KGB56_05970).
But-2-enoyl-[acyl-carrier protein] <=> Butyryl-[acp]. Butyryl-[acp] + NADP+ <=> But-2-enoyl-[acyl-carrier protein] + NADPH + H+ (R04430, EC 1.3.1.10). Catalysed by enoyl-[acyl-carrier protein] reductase I: fabI.
Butyryl-[acp] + Malonyl-[acyl-carrier protein] => 3-Oxohexanoyl-[acp]. Butyryl-[acp] + Malonyl-[acyl-carrier protein] <=> 3-Oxohexanoyl-[acp] + CO2 + Acyl-carrier protein (R04952, EC 2.3.1.179, 2.3.1.41). Catalysed by 3-oxoacyl-[acyl-carrier-protein] synthase I: fabB; 3-oxoacyl-[acyl-carrier-protein] synthase II: fabF.
(3R)-3-Hydroxyhexanoyl-[acyl-carrier protein] <=> trans-Hex-2-enoyl-[acp]. (3R)-3-Hydroxyhexanoyl-[acyl-carrier protein] <=> trans-Hex-2-enoyl-[acp] + H2O (R04954, EC 4.2.1.59). Catalysed by 3-hydroxyacyl-[acyl-carrier protein] dehydratase / trans-2-decenoyl-[acyl-carrier protein] isomerase: fabA.
trans-Hex-2-enoyl-[acp] <=> Hexanoyl-[acp]. Hexanoyl-[acp] + NAD+ <=> trans-Hex-2-enoyl-[acp] + NADH + H+ (R04955, EC 1.3.1.9). Catalysed by enoyl-[acyl-carrier protein] reductase I: fabI.
trans-Hex-2-enoyl-[acp] <=> Hexanoyl-[acp]. Hexanoyl-[acp] + NADP+ <=> trans-Hex-2-enoyl-[acp] + NADPH + H+ (R04956, EC 1.3.1.10). Catalysed by enoyl-[acyl-carrier protein] reductase I: fabI.
Hexanoyl-[acp] + Malonyl-[acyl-carrier protein] => 3-Oxooctanoyl-[acp]. Hexanoyl-[acp] + Malonyl-[acyl-carrier protein] <=> 3-Oxooctanoyl-[acp] + CO2 + Acyl-carrier protein (R04957, EC 2.3.1.179, 2.3.1.41). Catalysed by 3-oxoacyl-[acyl-carrier-protein] synthase I: fabB; 3-oxoacyl-[acyl-carrier-protein] synthase II: fabF.
(3R)-3-Hydroxyoctanoyl-[acyl-carrier protein] <=> trans-Oct-2-enoyl-[acp]. (3R)-3-Hydroxyoctanoyl-[acyl-carrier protein] <=> trans-Oct-2-enoyl-[acp] + H2O (R04537, EC 4.2.1.59). Catalysed by 3-hydroxyacyl-[acyl-carrier protein] dehydratase / trans-2-decenoyl-[acyl-carrier protein] isomerase: fabA.
trans-Oct-2-enoyl-[acp] <=> Octanoyl-[acp]. Octanoyl-[acp] + NAD+ <=> trans-Oct-2-enoyl-[acp] + NADH + H+ (R04958, EC 1.3.1.9). Catalysed by enoyl-[acyl-carrier protein] reductase I: fabI.
trans-Oct-2-enoyl-[acp] <=> Octanoyl-[acp]. Octanoyl-[acp] + NADP+ <=> trans-Oct-2-enoyl-[acp] + NADPH + H+ (R04959, EC 1.3.1.10). Catalysed by enoyl-[acyl-carrier protein] reductase I: fabI.
Octanoyl-[acp] + Malonyl-[acyl-carrier protein] => 3-Oxodecanoyl-[acp]. Octanoyl-[acp] + Malonyl-[acyl-carrier protein] <=> 3-Oxodecanoyl-[acp] + CO2 + Acyl-carrier protein (R04960, EC 2.3.1.179, 2.3.1.41). Catalysed by 3-oxoacyl-[acyl-carrier-protein] synthase I: fabB; 3-oxoacyl-[acyl-carrier-protein] synthase II: fabF.
(3R)-3-Hydroxydecanoyl-[acyl-carrier protein] <=> trans-Dec-2-enoyl-[acp]. (3R)-3-Hydroxydecanoyl-[acyl-carrier protein] <=> trans-Dec-2-enoyl-[acp] + H2O (R04535, EC 4.2.1.59). Catalysed by 3-hydroxyacyl-[acyl-carrier protein] dehydratase / trans-2-decenoyl-[acyl-carrier protein] isomerase: fabA.
trans-Dec-2-enoyl-[acp] <=> Decanoyl-[acp]. Decanoyl-[acp] + NAD+ <=> trans-Dec-2-enoyl-[acp] + NADH + H+ (R04961, EC 1.3.1.9). Catalysed by enoyl-[acyl-carrier protein] reductase I: fabI.
trans-Dec-2-enoyl-[acp] <=> Decanoyl-[acp]. Decanoyl-[acp] + NADP+ <=> trans-Dec-2-enoyl-[acp] + NADPH + H+ (R04962, EC 1.3.1.10). Catalysed by enoyl-[acyl-carrier protein] reductase I: fabI.
Decanoyl-[acp] + Malonyl-[acyl-carrier protein] => 3-Oxododecanoyl-[acp]. Decanoyl-[acp] + Malonyl-[acyl-carrier protein] <=> 3-Oxododecanoyl-[acp] + CO2 + Acyl-carrier protein (R04963, EC 2.3.1.179, 2.3.1.41). Catalysed by 3-oxoacyl-[acyl-carrier-protein] synthase I: fabB; 3-oxoacyl-[acyl-carrier-protein] synthase II: fabF.
(3R)-3-Hydroxydodecanoyl-[acyl-carrier protein] <=> trans-Dodec-2-enoyl-[acp]. (3R)-3-Hydroxydodecanoyl-[acyl-carrier protein] <=> trans-Dodec-2-enoyl-[acp] + H2O (R04965, EC 4.2.1.59). Catalysed by 3-hydroxyacyl-[acyl-carrier protein] dehydratase / trans-2-decenoyl-[acyl-carrier protein] isomerase: fabA.
trans-Dodec-2-enoyl-[acp] <=> Dodecanoyl-[acyl-carrier protein]. Dodecanoyl-[acyl-carrier protein] + NAD+ <=> trans-Dodec-2-enoyl-[acp] + NADH + H+ (R04724, EC 1.3.1.9). Catalysed by enoyl-[acyl-carrier protein] reductase I: fabI.
trans-Dodec-2-enoyl-[acp] <=> Dodecanoyl-[acyl-carrier protein]. Dodecanoyl-[acyl-carrier protein] + NADP+ <=> trans-Dodec-2-enoyl-[acp] + NADPH + H+ (R04725, EC 1.3.1.10). Catalysed by enoyl-[acyl-carrier protein] reductase I: fabI.
Dodecanoyl-[acyl-carrier protein] + Malonyl-[acyl-carrier protein] => 3-Oxotetradecanoyl-[acp]. Dodecanoyl-[acyl-carrier protein] + Malonyl-[acyl-carrier protein] <=> 3-Oxotetradecanoyl-[acp] + CO2 + Acyl-carrier protein (R04726, EC 2.3.1.179, 2.3.1.41). Catalysed by 3-oxoacyl-[acyl-carrier-protein] synthase I: fabB; 3-oxoacyl-[acyl-carrier-protein] synthase II: fabF.
(3R)-3-Hydroxytetradecanoyl-[acyl-carrier protein] <=> trans-Tetradec-2-enoyl-[acp]. (3R)-3-Hydroxytetradecanoyl-[acyl-carrier protein] <=> trans-Tetradec-2-enoyl-[acp] + H2O (R04568, EC 4.2.1.59). Catalysed by 3-hydroxyacyl-[acyl-carrier protein] dehydratase / trans-2-decenoyl-[acyl-carrier protein] isomerase: fabA.
trans-Tetradec-2-enoyl-[acp] <=> Tetradecanoyl-[acp]. Tetradecanoyl-[acp] + NAD+ <=> trans-Tetradec-2-enoyl-[acp] + NADH + H+ (R04966, EC 1.3.1.9). Catalysed by enoyl-[acyl-carrier protein] reductase I: fabI.
trans-Tetradec-2-enoyl-[acp] <=> Tetradecanoyl-[acp]. Tetradecanoyl-[acp] + NADP+ <=> trans-Tetradec-2-enoyl-[acp] + NADPH + H+ (R04967, EC 1.3.1.10). Catalysed by enoyl-[acyl-carrier protein] reductase I: fabI.
Tetradecanoyl-[acp] + Malonyl-[acyl-carrier protein] => 3-Oxohexadecanoyl-[acp]. Tetradecanoyl-[acp] + Malonyl-[acyl-carrier protein] <=> 3-Oxohexadecanoyl-[acp] + CO2 + Acyl-carrier protein (R04968, EC 2.3.1.179, 2.3.1.41). Catalysed by 3-oxoacyl-[acyl-carrier-protein] synthase I: fabB; 3-oxoacyl-[acyl-carrier-protein] synthase II: fabF.
(3R)-3-Hydroxypalmitoyl-[acyl-carrier protein] <=> trans-Hexadec-2-enoyl-[acp]. (3R)-3-Hydroxypalmitoyl-[acyl-carrier protein] <=> trans-Hexadec-2-enoyl-[acp] + H2O (R04544, EC 4.2.1.59). Catalysed by 3-hydroxyacyl-[acyl-carrier protein] dehydratase / trans-2-decenoyl-[acyl-carrier protein] isomerase: fabA.
trans-Hexadec-2-enoyl-[acp] <=> Hexadecanoyl-[acp]. Hexadecanoyl-[acp] + NAD+ <=> trans-Hexadec-2-enoyl-[acp] + NADH + H+ (R04969, EC 1.3.1.9). Catalysed by enoyl-[acyl-carrier protein] reductase I: fabI.
trans-Hexadec-2-enoyl-[acp] <=> Hexadecanoyl-[acp]. Hexadecanoyl-[acp] + NADP+ <=> trans-Hexadec-2-enoyl-[acp] + NADPH + H+ (R04970, EC 1.3.1.10). Catalysed by enoyl-[acyl-carrier protein] reductase I: fabI.
Acyl-[acyl-carrier protein] + Malonyl-[acyl-carrier protein] => 3-Oxoacyl-[acyl-carrier protein]. Acyl-[acyl-carrier protein] + Malonyl-[acyl-carrier protein] <=> 3-Oxoacyl-[acyl-carrier protein] + CO2 + Acyl-carrier protein (R02768, EC 2.3.1.179, 2.3.1.41). Catalysed by 3-oxoacyl-[acyl-carrier-protein] synthase I: fabB; 3-oxoacyl-[acyl-carrier-protein] synthase II: fabF.
(3R)-3-Hydroxyacyl-[acyl-carrier protein] <=> trans-2,3-Dehydroacyl-[acyl-carrier protein]. (3R)-3-Hydroxyacyl-[acyl-carrier protein] <=> trans-2,3-Dehydroacyl-[acyl-carrier protein] + H2O (R10208, EC 4.2.1.59). Catalysed by 3-hydroxyacyl-[acyl-carrier protein] dehydratase / trans-2-decenoyl-[acyl-carrier protein] isomerase: fabA.
trans-2,3-Dehydroacyl-[acyl-carrier protein] <=> Acyl-[acyl-carrier protein]. Acyl-[acyl-carrier protein] + NAD+ <=> trans-2,3-Dehydroacyl-[acyl-carrier protein] + NADH + H+ (R01403, EC 1.3.1.9). Catalysed by enoyl-[acyl-carrier protein] reductase I: fabI.
trans-2,3-Dehydroacyl-[acyl-carrier protein] <=> Acyl-[acyl-carrier protein]. Acyl-[acyl-carrier protein] + NADP+ <=> trans-2,3-Dehydroacyl-[acyl-carrier protein] + NADPH + H+ (R01404, EC 1.3.1.10). Catalysed by enoyl-[acyl-carrier protein] reductase I: fabI.
Hexadecanoyl-[acp] + Malonyl-[acyl-carrier protein] => 3-Oxostearoyl-[acp]. Hexadecanoyl-[acp] + Malonyl-[acyl-carrier protein] <=> 3-Oxostearoyl-[acp] + Acyl-carrier protein + CO2 (R07762, EC 2.3.1.179, 2.3.1.41). Catalysed by 3-oxoacyl-[acyl-carrier-protein] synthase I: fabB; 3-oxoacyl-[acyl-carrier-protein] synthase II: fabF.
(2E)-Octadecenoyl-[acp] <=> Octadecanoyl-[acyl-carrier protein]. (2E)-Octadecenoyl-[acp] + NADH + H+ <=> Octadecanoyl-[acyl-carrier protein] + NAD+ (R07765, EC 1.3.1.9). Catalysed by enoyl-[acyl-carrier protein] reductase I: fabI.
trans-Dec-2-enoyl-[acp] <=> cis-Dec-3-enoyl-[acp] (R07639, EC 5.3.3.14). Catalysed by 3-hydroxyacyl-[acyl-carrier protein] dehydratase / trans-2-decenoyl-[acyl-carrier protein] isomerase: fabA.

Name of this pathway: Fatty acid biosynthesis - Pseudovibrio brasiliensis
KEGG pathway pbri00061
Class: Metabolism > Lipid metabolism
